VTC2 cycle

Organism: Zea mays Ms71
Source: MaizeGDB_E2P2_Ms71 E2P2 pathway table (computationally predicted pathway/genome database)

Identifier: PWY4FS-12
Synonyms: GDP-D-mannose biosynthesis
Pathway class: Sugar Degradation
Linked pathways: β-L-galactose 1-phosphate -> L-ascorbate biosynthesis I (L-galactose pathway)
Evidence in the reference record: experimental
References: PMID 17485667

Summary (from the reference record of this pathway):
Ascorbate (vitamin C) is an important antioxidant and an enzyme cofactor. Higher plants and higher animals (but not humans) can synthesize ascorbate. Plants provide the major dietary vitamin C source for humans. The plant ascorbate biosynthesis pathways have only been recently proposed. They differ from what was found in mammals. About the different routes of ascorbate biosynthesis in plants: The existence of alternative routes in plants and the contribution of each route to ascorbate biosynthesis in vivo have been under debate. Wheeler et al originally proposed a so called linear L-galactose pathway (see L-ascorbate biosynthesis I (L-galactose pathway)) that will require PMI (phosphomannose isomerase), PMM (phosphomannomutase) and VTC1 (GDP-D-mannose pyrophosphorylase) among the others [PMID 9620799]. The failure of detecting PMI activity in many plants in the past has prompted the search for alternative routes and the subsequent proposal of the L-gulose pathway (see L-ascorbate biosynthesis II (L-gulose pathway)) [PMID 12954627], VTC2 cycle (depicted here) [PMID 17485667], and extended VTC2 cycle (see extended VTC2 cycle) [PMID 17950389]. However, the recent detection of PMI activity in Arabidopsis, the lower ascorbate contents observed in a PMI silencing line of tobacco, and conversely the higher ascorbate contents obtained in a PMI over-expressing line, and the lower ascorbate levels in the Arabidopsis VTC1 mutants all argue in favor of the linear L-galactose pathway (reviewed in [PMID 18824398]). Another controversial is on VTC2/VTC5. Two activities of VTC2 have been reported, GDP-L-galactose phosphorylase and GDP-L-galactose: hexose-1-P guanylyltransferase. One study suggested the major activity of VTC2 being the guanylyltransferase activity [PMID 17485667], whereas another study suggested phosphorylase being the major activity of VTC2 [PMID 17462988]. The guanylyltransferase activity is critical for the VTC2 cycle and the extended VTC2 cycle. Nonetheless, both activities lead to the formation of L-galactose-1-P, an intermediate in the L-galactose pathway. Arabidopsis double mutants of VTC2/VTC5 are seedling lethal, which can be rescued by supplementation with L-galactose [PMID 17877701]. It demonstrates that the L-galactose pathway is a critical source of ascorbate, at least in Arabidopsis. The extended VTC2 cycle, includes an extra yet unidentified enzyme in comparison with the VTC2 cycle. The putative GDP-D-mannose 2"-epimerase catalyzes the reversible conversion of GDP-D-glucose to GDP-D-mannose. GDP-D-glucose, that can be formed by VTC2, strongly inhibits the GDP-D-mannose 3",5"-epimerase, another enzyme in the VTC2 cycle. Thus, the conversion of the "toxic" GDP-D-glucose by the extended VTC2 cycle puts the pathway in favor over the original VTC2 cycle (reviewed in [PMID 17950389]). In addition, the extended VTC2 cycle can make direct use of D-glucose-1-P which is derived from photosynthesis. The intermediate GDP-sugars in ascorbate biosynthesis are also substrates for cell wall polysaccharides and protein glycosylation.

Reaction steps:
1. GDP-β-L-galactose + α-D-mannose 1-phosphate => GDP-α-D-mannose + β-L-galactose 1-phosphate (EC 2.7.7.69; RXN4FS-12)
   enzyme: GDP-L-galactose/GDP-D-glucose: hexose 1-phosphate guanylyltransferase, encoded by Zm00035ab148760, Zm00035ab274070
   follows step 2
2. GDP-α-D-mannose <=> GDP-β-L-galactose (EC 5.1.3.18; RXN-1882)
   enzyme: GDP-mannose 3,5-epimerase, encoded by Zm00035ab049620, Zm00035ab173000

Genes (4): Zm00035ab148760, Zm00035ab274070, Zm00035ab049620, Zm00035ab173000
